Histidine biosynthesis I

Organism: Zea mays
Source: Plant Reactome R-ZMA-1119509; GO: L-histidine biosynthetic process (GO:0000105)

Inferred computationally, by protein orthology, from the curated rice pathway; names of forms and residue numbers follow that pathway's proteins.

Part of: Amino acid biosynthesis

Steps in order:

Reaction 1: Imidazoleglycerol-phosphate dehydratase
Inputs: D-erythro-imidazole-glycerol-phosphate
Outputs: imidazole acetol-phosphate + H2O
Takes place in: plastid stroma
Catalyst: LOC100194281, imidazoleglycerol-phosphate dehydratase activity (EC 4.2.1.19)
Where:
  D-erythro-imidazole-glycerol-phosphate = D-erythro-1-(imidazol-4-yl)glycerol 3-phosphate
  imidazole acetol-phosphate = 3-(imidazol-4-yl)-2-oxopropyl dihydrogen phosphate
Leads to: step 2

Reaction 2: Histidinol-phosphate aminotransferase
Inputs: imidazole acetol-phosphate + L-Glu
Outputs: L-histidinol-phosphate + 2OG
Takes place in: plastid stroma
Catalyst: LOC100191987, L-histidinol-phosphate:2-oxoglutarate transaminase activity (EC 2.6.1.9)
Where:
  L-Glu = L-glutamate(1-)
  2OG = 2-oxoglutarate(2-)
Leads to: step 3

Reaction 3: Histidinol-phosphatase
Inputs: L-histidinol-phosphate + H2O
Outputs: L-histidinol + Pi
Takes place in: plastid stroma
Catalyst: LOC100280816, histidinol-phosphatase activity (EC 3.1.3.15)
Leads to: step 4

Reaction 4: Histidinol dehydrogenase
Inputs: L-histidinol + NAD+
Outputs: NADH + L-histidinal
Takes place in: plastid stroma
Catalyst: LOC100284964, histidinol dehydrogenase activity (EC 1.1.1.23)
Leads to: step 5

Reaction 5: Histidinol dehydrogenase
Inputs: NAD+ [plastid stroma] + H2O [plastid stroma] + L-histidinal [plastid stroma]
Outputs: L-His [cytosol] + NADH [plastid stroma]
Catalyst: LOC100284964 [plastid stroma], histidinol dehydrogenase activity (EC 1.1.1.23)
Where:
  L-His = L-histidine zwitterion

Reaction 6: ATP phosphoribosyltransferase
Inputs: PRPP + ATP
Outputs: phosphoribosyl-ATP + PPi
Takes place in: plastid stroma
Catalyst: LOC100193253, ATP phosphoribosyltransferase activity (EC 2.4.2.17)
Where:
  PRPP = 5-O-phosphono-alpha-D-ribofuranosyl diphosphate
  phosphoribosyl-ATP = 1-(5-phospho-D-ribosyl)-ATP
Leads to: step 7

Reaction 7: Phosphoribosyl-ATP pyrophosphatase
Inputs: phosphoribosyl-ATP + H2O
Outputs: PPi + phosphoribosyl-AMP
Takes place in: plastid stroma
Catalyst: LOC100284200, phosphoribosyl-ATP diphosphatase activity (EC 3.6.1.31)
Where:
  phosphoribosyl-AMP = 1-(5-phospho-beta-D-ribosyl)-5'-AMP
Leads to: step 8

Reaction 8: Phosphoribosyl-AMP cyclohydrolase
Inputs: phosphoribosyl-AMP + H2O
Outputs: phosphoribosylformiminoAICAR-phosphate
Takes place in: plastid stroma
Catalyst: LOC100284200, phosphoribosyl-AMP cyclohydrolase activity (EC 3.5.4.19)
Where:
  phosphoribosylformiminoAICAR-phosphate = 1-(5-phospho-beta-D-ribosyl)-5-[(5-phospho-beta-D-ribosylamino)methylideneamino]imidazole-4-carboxamide

Genes (6): LOC100191987, LOC100193253, LOC100194281, LOC100280816, LOC100284200, LOC100284964